MapMan bin: Chromatin organisation > histone chaperone activities > CAF1 histone chaperone complex > component CAF1c/MSI
Species: Zoysia japonica ssp. nagirizaki
Database: MapMan bin assignment (PLAZA 5.0)
Identifier: 12.2.1.3
Parent bin: Chromatin organisation > histone chaperone activities > CAF1 histone chaperone complex

Genes assigned to this bin (4):
Zjn_sc00029.1.g03860.1.sm.mkhc Zjn_sc00019.1.g02950.1.am.mkhc Zjn_sc00065.1.g01450.1.sm.mkhc Zjn_sc00050.1.g00480.1.sm.mkhc
